Clusters of the STRING functional association network
Organism: Capsicum annuum

Palmitoyltransferase complex: T459_21387, T459_30666, T459_00053, T459_27418, T459_19470
Linoleic acid (LA) metabolism: T459_14767, T459_34265, T459_25181, T459_19273, T459_12622, T459_03525
PAP2 superfamily C-terminal, and GDP-mannose transmembrane transport: T459_23109, T459_09536, T459_13930, T459_28027, T459_25916, T459_01755
Mixed, incl. Ribosomal protein L11/L12, and Ribosomal protein L6, conserved site: T459_33194, T459_10914, T459_31511, T459_21416, T459_00013
Vitamin B6 metabolism, and Thiamine metabolic process: T459_23617, T459_02967, T459_27734, T459_28786, T459_30241, T459_29668, THI1, T459_08308, T459_09682, T459_29883, T459_14616, T459_18165, T459_19925, T459_33967, T459_33969, T459_33968, T459_32409, T459_29667, T459_31076, T459_31358, T459_31521, T459_25893, T459_25896, T459_25895, T459_26217, T459_26188, T459_26244, T459_26245, T459_22547, T459_16227, T459_17382, T459_17380, T459_18335, T459_13566, T459_15100, T459_15224, T459_15225, T459_15534, T459_08301, T459_10865, T459_06425
Vitamin B6 metabolism, and SGNH hydrolase-type esterase domain: T459_28786, T459_09682, T459_29883, T459_14616, T459_18165, T459_19925, T459_33967, T459_33969, T459_33968, T459_25893, T459_25896, T459_25895, T459_26217, T459_26188, T459_26244, T459_26245, T459_22547, T459_17382, T459_17380, T459_18335, T459_13566, T459_10865, T459_06425
Vitamin B6 metabolism: T459_28786, T459_09682, T459_29883, T459_14616, T459_18165, T459_19925, T459_33967, T459_33969, T459_33968, T459_26217, T459_26244, T459_22547, T459_17382, T459_17380, T459_18335, T459_10865, T459_06425
Vitamin B6 metabolism: T459_28786, T459_09682, T459_29883, T459_14616, T459_18165, T459_19925, T459_33967, T459_22547, T459_17380, T459_18335, T459_10865, T459_06425
Pyridoxine metabolic process: T459_28786, T459_29883, T459_14616, T459_18165, T459_18335, T459_10865, T459_06425
Thiamine metabolic process, and Thiamine transport: T459_23617, T459_02967, T459_27734, T459_30241, T459_29668, THI1, T459_08308, T459_32409, T459_29667, T459_31076, T459_31358, T459_16227, T459_15224, T459_15225, T459_15534
Thiamine metabolic process: T459_23617, T459_27734, T459_30241, T459_29668, THI1, T459_08308, T459_32409, T459_29667, T459_16227, T459_15534
Thiamine metabolic process: T459_23617, T459_27734, T459_30241, T459_08308, T459_15534
Coenzyme A biosynthetic process, and Pantothenate metabolic process: T459_33694, T459_28446, T459_27663, T459_20785, T459_00322, T459_12596, T459_34424, T459_30506, T459_28445, T459_23502, T459_16149, T459_16353, T459_12005, T459_08905, T459_10173, T459_10174, T459_10172, T459_04127, T459_04126, T459_04181
Coenzyme A biosynthetic process: T459_33694, T459_27663, T459_20785, T459_00322, T459_12596, T459_34424, T459_30506, T459_16149, T459_10173, T459_10174, T459_10172, T459_04127
Pantothenate kinase activity, and CoaB-like superfamily: T459_33694, T459_27663, T459_00322, T459_12596, T459_10174, T459_10172
Mixed, incl. Ribosomal protein L20, and Ribosomal protein L24: T459_23835, T459_33254, T459_10579, T459_06095, Rpl22, rps14, rpl20
Glutathione metabolism: T459_02490, T459_23071, T459_03063, T459_24761, T459_03756, T459_27445, T459_30629, T459_32070, T459_20467, T459_20468, T459_30630, T459_31147, T459_23714, T459_04828, T459_01240, T459_05961, T459_07595, T459_10471, T459_07904, T459_32893, T459_20475, T459_20469, T459_20470, T459_34874, T459_30628, T459_27444, T459_27442, T459_24763, T459_25929, T459_26035, T459_22737, T459_22892, T459_22830, T459_23083, T459_23069, T459_23706, T459_24309, T459_24519, T459_22335, T459_20478, T459_20473, T459_17314, T459_17589, T459_13978, T459_15015, T459_11773, GR1, T459_07594, T459_07900, T459_08291, T459_08909, T459_05951, T459_00265, T459_00315, T459_03058, GST, T459_23080
Glutathione metabolism: T459_02490, T459_03063, T459_24761, T459_03756, T459_27445, T459_30629, T459_32070, T459_20467, T459_20468, T459_30630, T459_31147, T459_23714, T459_04828, T459_01240, T459_05961, T459_07595, T459_10471, T459_07904, T459_32893, T459_20475, T459_20469, T459_20470, T459_34874, T459_30628, T459_27444, T459_27442, T459_24763, T459_26035, T459_22892, T459_22830, T459_23083, T459_23069, T459_23706, T459_24309, T459_24519, T459_22335, T459_20478, T459_20473, T459_17314, T459_17589, T459_13978, T459_15015, T459_11773, GR1, T459_07594, T459_07900, T459_08291, T459_08909, T459_05951, T459_00265, T459_00315, T459_03058
Glutathione metabolism: T459_02490, T459_03063, T459_24761, T459_03756, T459_30629, T459_32070, T459_20467, T459_30630, T459_31147, T459_23714, T459_04828, T459_01240, T459_05961, T459_07595, T459_10471, T459_07904, T459_32893, T459_20475, T459_20469, T459_34874, T459_30628, T459_27444, T459_24763, T459_26035, T459_22892, T459_22830, T459_23069, T459_23706, T459_24309, T459_24519, T459_22335, T459_20478, T459_20473, T459_17314, T459_17589, T459_13978, T459_15015, T459_11773, GR1, T459_07594, T459_07900, T459_08291, T459_08909, T459_05951, T459_00265, T459_00315, T459_03058
Glutathione metabolism: T459_03063, T459_24761, T459_03756, T459_30629, T459_32070, T459_30630, T459_31147, T459_23714, T459_01240, T459_05961, T459_07595, T459_10471, T459_07904, T459_32893, T459_20475, T459_34874, T459_30628, T459_27444, T459_24763, T459_26035, T459_22892, T459_22830, T459_23069, T459_23706, T459_24309, T459_24519, T459_22335, T459_20473, T459_17314, T459_17589, T459_13978, T459_15015, T459_11773, GR1, T459_07594, T459_07900, T459_08291, T459_08909, T459_05951, T459_00265, T459_00315, T459_03058
Glutathione metabolism: T459_03063, T459_24761, T459_03756, T459_30629, T459_32070, T459_30630, T459_31147, T459_01240, T459_05961, T459_07595, T459_07904, T459_32893, T459_34874, T459_30628, T459_27444, T459_26035, T459_22892, T459_22830, T459_23706, T459_24309, T459_24519, T459_22335, T459_20473, T459_17314, T459_17589, T459_13978, T459_15015, T459_11773, GR1, T459_07594, T459_07900, T459_08291, T459_08909, T459_05951, T459_00265, T459_00315, T459_03058
Glutathione metabolism: T459_03063, T459_03756, T459_30629, T459_32070, T459_30630, T459_31147, T459_01240, T459_05961, T459_07595, T459_32893, T459_34874, T459_30628, T459_27444, T459_26035, T459_22892, T459_22830, T459_23706, T459_24309, T459_24519, T459_22335, T459_17314, T459_17589, T459_13978, T459_15015, T459_11773, GR1, T459_07900, T459_08291, T459_08909, T459_05951, T459_00265, T459_00315
Mixed, incl. Glutathione S-transferase, C-terminal domain, and Glutathione peroxidase: T459_03063, T459_30629, T459_32070, T459_30630, T459_01240, T459_05961, T459_07595, T459_32893, T459_34874, T459_30628, T459_27444, T459_26035, T459_22830, T459_23706, T459_17589, T459_13978, GR1, T459_08291, T459_08909, T459_05951, T459_00315
Mixed, incl. Glutathione peroxidase, and Glutathione S-transferases Phi, C-terminal: T459_30629, T459_32070, T459_30630, T459_01240, T459_05961, T459_07595, T459_32893, T459_30628, T459_27444, T459_22830, T459_13978, GR1, T459_08291, T459_08909, T459_05951, T459_00315
Glutathione S-transferase, C-terminal domain, and Glutathione reductase/thioredoxin reductase-like: T459_30629, T459_32070, T459_01240, T459_07595, T459_32893, T459_27444, T459_13978, GR1, T459_08291, T459_08909
Glutathione reductase/thioredoxin reductase-like, and Glutathione S-transferase L1/2/3: T459_30629, T459_27444, T459_13978, GR1, T459_08909
Gamma-glutamyltranspeptidase, small subunit, and Eukaryotic glutathione synthase: T459_24309, T459_24519, T459_22335, T459_15015, T459_00265
L-phenylalanine catabolic process, and Pterin 4 alpha carbinolamine dehydratase: T459_29092, T459_00321, T459_33633, T459_14664, T459_01465, T459_02352, T459_33949, GST-2, T459_23447, T459_23803
Maleylacetoacetate isomerase activity, and Fumarylacetoacetase: T459_29092, T459_33633, T459_01465, T459_33949, GST-2
Ascorbate and aldarate metabolism: DHAR, T459_22182, T459_32139, T459_21365, T459_07885, T459_17979, T459_31925, T459_29115, T459_29404, GLDH1, T459_22713, T459_21262, T459_21680, APX1, T459_16601, T459_14428, T459_11854, T459_12719, T459_06203, T459_06514, T459_06854, T459_00229, T459_01807
Ascorbate and aldarate metabolism: DHAR, T459_32139, T459_29115, T459_29404, GLDH1, T459_22713, T459_21262, T459_21680, APX1, T459_16601, T459_06854, T459_00229, T459_01807
Ascorbate glutathione cycle, and Monodehydroascorbate reductase (NADH) activity: DHAR, T459_29115, GLDH1, APX1, T459_06854, T459_00229
Mixed, incl. Ribosomal protein L19, and Ribosomal protein L20: T459_05050, T459_21135, T459_21932, T459_13587, T459_07376, T459_05958
Mixed, incl. L-ascorbate oxidase, plants, and D-arabinono-1,4-lactone oxidase: T459_32139, T459_29404, T459_21262, T459_21680, T459_01807
L-ascorbic acid biosynthetic process: T459_22182, T459_07885, T459_17979, T459_31925, T459_14428, T459_06514
Glutathione S-transferases Phi, C-terminal, and Indole-containing compound metabolic process: T459_35122, T459_35125, T459_31012, T459_15956, T459_05444
Response to mycotoxin, and Glutathione S-transferase, C-terminal domain: T459_26511, T459_20472, T459_20479, T459_20474, T459_20477
Mixed, incl. Glutathione S-transferase, C-terminal domain, and Glutathione S-transferase, C-terminal domain: T459_32219, T459_31161, T459_24759, T459_21439, T459_19429
Glycerophospholipid metabolism: T459_34107, T459_31795, T459_26750, T459_29000, T459_20062, T459_04902, T459_04277, T459_33972, T459_04868, T459_10517, T459_07939, T459_10369, T459_13217, T459_11077, T459_13443, T459_19215, T459_01759, T459_20399, T459_35509, T459_35364, T459_32416, PSD2, T459_29477, T459_30613, T459_24918, T459_25064, T459_25102, T459_25258, T459_23735, T459_23729, T459_21601, T459_21602, T459_21682, T459_18731, T459_20846, T459_15630, T459_16941, T459_17546, T459_17507, T459_13982, T459_15422, T459_15421, T459_09818, T459_06134, T459_00399, T459_01375, T459_02032, T459_03245
Ether lipid metabolism, and Diacylglycerol kinase: T459_26750, T459_29000, T459_20062, T459_04902, T459_04277, T459_33972, T459_10517, T459_10369, T459_13443, T459_19215, T459_01759, T459_35509, T459_32416, PSD2, T459_29477, T459_24918, T459_25102, T459_25258, T459_23729, T459_21601, T459_21602, T459_21682, T459_18731, T459_15630, T459_16941, T459_17546, T459_17507, T459_15422, T459_15421, T459_06134, T459_00399, T459_01375, T459_02032, T459_03245
